Cysteine biosynthesis in Meiothermus ruber DSM 1279

Genome GCF_000024425.1 (Deinococcota); 6 of 8 orthologous groups present.

- MET3, Sulfate adenylyltransferase small subunit (COG2046; EC 2.7.7.4): MRUB_RS04330 (WP_013013140.1, 389 aa)
  sulfate + ATP + H(+) = adenosine 5'-phosphosulfate + diphosphate
- CysC, Adenylylsulfate kinase (COG0529; EC 2.7.1.25): MRUB_RS04340 (WP_015586444.1, 213 aa)
  adenosine 5'-phosphosulfate + ATP = 3'-phosphoadenylyl sulfate + ADP + H(+)
- CysH, Phosphoadenylyl sulfate (PAPS) reductase (COG0175; EC 1.8.4.8): MRUB_RS04335 (WP_013013141.1, 221 aa)
  [thioredoxin]-disulfide + sulfite + adenosine 3',5'-bisphosphate + 2 H(+) = [thioredoxin]-dithiol + 3'-phosphoadenylyl sulfate
- CysI, Sulfite reductase beta subunit (hemoprotein) (COG0155; EC 1.8.1.2): MRUB_RS04310 (WP_013013136.1, 566 aa)
  hydrogen sulfide + 3 NADP(+) + 3 H2O = sulfite + 3 NADPH + 4 H(+)
- CysE, Serine acetyltransferase (COG1045; EC 2.3.1.30): MRUB_RS03410 (WP_013012959.1, 182 aa)
  L-serine + acetyl-CoA = O-acetyl-L-serine + CoA
- CysK, Cysteine synthase (COG0031; EC 2.5.1.47): MRUB_RS08395 (WP_015586895.1, 311 aa)
  O-acetyl-L-serine + hydrogen sulfide = L-cysteine + acetate
Not found in this genome: CysN (COG2895), CysJ (COG0369)
